AGORA2 Collinsella aerofaciens ERR2230112: Alanine and aspartate metabolism
Organism: Collinsella aerofaciens ERR2230112
6 reactions and 10 genes.

1. Alanine Racemase (ALAR), EC 5.1.1.1
   L-alanine ⇌ D-alanine  (cytosol)
   Genes: ERR2230112.contigs.RAST.CDS.93
   Rhea 20252; KEGG R00401; MetaNetX MNXR95693

2. D-alanine--D-alanine ligase (EC 6.3.2.4) (ALAALA)
   2 D-alanine + ATP → ADP + D-Alanyl-D-alanine + proton + hydrogenphosphate  (cytosol)
   MetaNetX MNXR614

3. Argininosuccinate Synthase (ARGSS), EC 6.3.4.5
   L-aspartate + ATP + L-citrulline → AMP + N(omega)-(L-Arginino)succinate + proton + Diphosphate  (cytosol)
   Genes: ERR2230112.contigs.RAST.CDS.1843
   Rhea 10935; KEGG R01954; MetaNetX MNXR95949

4. Argininosuccinate Lyase (ARGSL), EC 4.3.2.1
   N(omega)-(L-Arginino)succinate ⇌ L-arginine + Fumarate  (cytosol)
   Genes: ERR2230112.contigs.RAST.CDS.1845
   Rhea 24023; KEGG R01086; MetaNetX MNXR95948

5. Asparagine Synthase (Glutamine-Hydrolysing) (ASNS1), EC 6.3.5.4
   L-aspartate + ATP + L-glutamine + Water → AMP + L-asparagine + L-glutamate + proton + Diphosphate  (cytosol)
   Genes: ERR2230112.contigs.RAST.CDS.1282
   Rhea 12231; KEGG R00578; MetaNetX MNXR96059

6. Aspartate Transaminase (ASPTA), EC 2.6.1.1
   2-Oxoglutarate + L-aspartate ⇌ L-glutamate + Oxaloacetate  (cytosol)
   Genes: ERR2230112.contigs.RAST.CDS.296 or ERR2230112.contigs.RAST.CDS.1220 or ERR2230112.contigs.RAST.CDS.1554 or ERR2230112.contigs.RAST.CDS.273 or ERR2230112.contigs.RAST.CDS.2009 or ERR2230112.contigs.RAST.CDS.391
   Rhea 21827; KEGG R00355; MetaNetX MNXR96079